Organism: Anaerobiospirillum thomasii. Proteins placed by automatic annotation (unreviewed entries).

Sub-pathway: D-glycero-alpha-D-manno-heptose 7-phosphate and D-glycero-beta-D-manno-heptose 7-phosphate from sedoheptulose 7-phosphate
Step 1 of 1: D-sedoheptulose-7-phosphate isomerase (EC 5.3.1.28). Genes: gmhA (NCTC13093_00835, A0A2X0VJ02)
  2 D-sedoheptulose 7-phosphate = D-glycero-alpha-D-manno-heptose 7-phosphate + D-glycero-beta-D-manno-heptose 7-phosphate [RHEA:27489]

Pathway: D-glycero-D-manno-heptose 7-phosphate biosynthesis (carbohydrate biosynthesis) in Anaerobiospirillum thomasii.
